# Cell wall organisation > Casparian strip formation > lignin polymerization scaffold protein (CASP)

Organism: Oropetium thomaeum
Source: MapMan bin assignment (PLAZA 5.0)

Genes assigned to this bin (5):
Ot_Chr1_g04181, Ot_Chr2_g15907, Ot_Chr6_g20693, Ot_Un89_g13628, Ot_Un91_g02136

Identifier: 21.10.3
Parent bin: Cell wall organisation > Casparian strip formation
